MapMan bin: Secondary metabolism > phenolics > flavonoid biosynthesis > chalcones > chalcone synthase activity
Species: Beta vulgaris
Database: MapMan bin assignment (PLAZA 5.0)
Identifier: 9.2.2.2.1
Parent bin: Secondary metabolism > phenolics > flavonoid biosynthesis > chalcones
Child terms with annotated genes: Secondary metabolism > phenolics > flavonoid biosynthesis > chalcones > chalcone synthase activity > chalcone synthase (CHS) (8)

Secondary metabolism > phenolics > flavonoid biosynthesis > chalcones > chalcone synthase activity > chalcone synthase (CHS) (8):
EL10Ac1g00850, EL10Ac1g00851, EL10Ac1g00853, EL10Ac1g00854, EL10Ac2g02640, EL10Ac6g13365, EL10Ac6g13417, EL10As2g23250
